One subsystem of phaeogem Chordaria linearis, a genome-scale metabolic model of Chordaria linearis: 7 reactions and 25 genes.

- (S)-malate + NAD+ → NADH + pyruvate + CO2 in the cytosol. (S)-Malate:NADP+ oxidoreductase(oxaloacetate-decarboxylating), encoded by (C_linearis_contig13_2552_1) or (C_linearis_contig1_16_1) or (C_linearis_contig12_1844_1) or (C_linearis_contig40_10235_1) or (C_linearis_contig38_9452_1).
- pyruvate + NAD+ + CoA → acetyl-CoA + CO2 + NADH in the cytosol. pyruvate dehydrogenase (NAD+), encoded by (C_linearis_contig56_12562_1) or (C_linearis_contig27_6759_1) or (C_linearis_contig5_11506_1) or (C_linearis_contig54_12359_1).
- (S)-malate ⇌ fumarate + H2O in the cytosol. (S)-Malate hydro-lyase, encoded by (C_linearis_contig28_6999_1) or (C_linearis_contig36_9153_1) or (C_linearis_contig60_13252_1) or (C_linearis_contig58_12742_1) or (C_linearis_contig58_12743_1) or (C_linearis_contig58_12743_1 and C_linearis_contig58_12742_1).
- a rhodoquinol + fumarate → a rhodoquinone + succinate in the cytosol. RXN-14963, encoded by (C_linearis_contig1_238_1) or (C_linearis_contig86_16190_1) or (C_linearis_contig74_15039_1) or (C_linearis_contig68_14155_1) or (C_linearis_contig11_1318_1).
- succinate + CoA + ATP ⇌ ADP + phosphate + succinyl-CoA in the cytosol. Succinate:CoA ligase (ADP-forming), encoded by (C_linearis_contig46_10997_1) or (C_linearis_contig23_6025_1).
- (R)-methylmalonyl-CoA ⇌ succinyl-CoA in the cytosol. (R)-2-Methyl-3-oxopropanoyl-CoA CoA-carbonylmutase, encoded by C_linearis_contig22_5686_1.
- ATP + propanoyl-CoA + hydrogencarbonate ⇌ H+ + (S)-methylmalonyl-CoA + phosphate + ADP in the cytosol. Propanoyl-CoA:carbon-dioxide ligase (ADP-forming), encoded by (C_linearis_contig24_6100_1) or (C_linearis_contig88_16375_1) or (C_linearis_contig70_14732_1).

Subsystem: anaerobic energy metabolism (invertebrates, mitochondrial)